A KEGG organism pathway
Organism: Antennarius striatus (striated frogfish) (Eukaryotes > Animals > Fishes > other Teleostei)
Genes are placed on KEGG's reference pathway by orthology. The organism may not use every step.

Interactions and regulation (reference wiring, genes placed by orthology):
- calml4b group (calml4b, calm3a, calm1a, calm1b, 137596022 [CALM], 137597002 [CALM]) binds myo3a/myo3b.
- myo3a/myo3b binds 137593005 [ACTB_G1].
- gng13a group (gng13a, gng13b, 137592040 [GNAQ], 137598462 [GNAQ]) activates plcb3 group (plcb3, plcb1, plcb2, plcb1l, 137612995 [PLCB]).
- plcb3 group activates Diacylglycerol and D-myo-Inositol 1,4,5-trisphosphate.
- Diacylglycerol activates prkcaa/prkcab.
- prkcaa/prkcab activates trpc4b/137606005 [TRPC4] by phosphorylation.
- D-myo-Inositol 1,4,5-trisphosphate activates itpr1a/itpr1b.
- Arachidonate activates trpc4b/137606005 [TRPC4].
- Calcium cation activates prkcaa/prkcab.
- Calcium cation binds calml4b group.
- Calcium cation acts indirectly on trpc4b/137606005 [TRPC4].

Genes:
- grk3 (137608237): (RefSeq) beta-adrenergic receptor kinase 2 [K00910; EC 2.7.11.15]
- calml4b (137593708): calmodulin [K02183]
- 137596022: calmodulin [K02183]
- calm3a (137596776): calmodulin [K02183]
- 137597002: calmodulin [K02183]
- calm1a (137610616): calmodulin [K02183]
- calm1b (137613078): calmodulin [K02183]
- prkcaa (137599738): (RefSeq) protein kinase C, alpha, a [K02677; EC 2.7.11.13]
- prkcab (137609967): (RefSeq) protein kinase C alpha type isoform X1 [K02677; EC 2.7.11.13]
- 137588127: calcium/calmodulin-dependent protein kinase type II subunit gamma isoform X1 [K04515; EC 2.7.11.17]
- 137590335: calcium/calmodulin-dependent protein kinase type II delta chain isoform X1 [K04515; EC 2.7.11.17]
- camk2b1 (137592501): (RefSeq) calcium/calmodulin-dependent protein kinase (CaM kinase) II beta 1 isoform X1 [K04515; EC 2.7.11.17]
- camk2d2 (137599779): (RefSeq) calcium/calmodulin-dependent protein kinase type II delta 2 chain isoform X1 [K04515; EC 2.7.11.17]
- 137604280: calcium/calmodulin-dependent protein kinase type II subunit gamma-like isoform X1 [K04515; EC 2.7.11.17]
- camk2a (137605678): (RefSeq) calcium/calmodulin-dependent protein kinase type II subunit alpha [K04515; EC 2.7.11.17]
- camk2b2 (137608431): calcium/calmodulin-dependent protein kinase type II subunit beta isoform X1 [K04515; EC 2.7.11.17]
- gng13a (137600193): guanine nucleotide-binding protein G(I)/G(S)/G(O) subunit gamma-13 [K04547]
- gng13b (137609600): guanine nucleotide-binding protein G(I)/G(S)/G(O) subunit gamma-13 [K04547]
- 137592040: guanine nucleotide-binding protein G(q) subunit alpha [K04634]
- 137598462: guanine nucleotide-binding protein subunit alpha-11-like isoform X1 [K04634]
- itpr1a (137594838): inositol 1,4,5-triphosphate receptor type 1 [K04958]
- itpr1b (137595235): inositol 1,4,5-triphosphate receptor type 1 [K04958]
- trpc4b (137597142): transient receptor potential cation channel subfamily C member 4 [K04967]
- 137606005: transient receptor potential cation channel subfamily C member 4 [K04967]
- 137593005: actin, non-muscle 6.2 [K05692]
- plcb3 (137590308): (RefSeq) 1-phosphatidylinositol 4,5-bisphosphate phosphodiesterase beta-3 [K05858; EC 3.1.4.11]
- plcb1 (137603511): (RefSeq) 1-phosphatidylinositol 4,5-bisphosphate phosphodiesterase beta-1 [K05858; EC 3.1.4.11]
- plcb2 (137611209): (RefSeq) 1-phosphatidylinositol 4,5-bisphosphate phosphodiesterase beta-2 [K05858; EC 3.1.4.11]
- plcb1l (137612994): (RefSeq) 1-phosphatidylinositol 4,5-bisphosphate phosphodiesterase beta-1 isoform X1 [K05858; EC 3.1.4.11]
- 137612995: 1-phosphatidylinositol 4,5-bisphosphate phosphodiesterase beta-4-like isoform X1 [K05858; EC 3.1.4.11]
- myo3a (137587526): (RefSeq) myosin-IIIa isoform X1 [K08834; EC 2.7.11.1]
- myo3b (137604610): (RefSeq) myosin-IIIb isoform X1 [K08834; EC 2.7.11.1]
- daglb (137588890): (RefSeq) diacylglycerol lipase-beta [K13806; EC 3.1.1.116]
- dagla (137609066): (RefSeq) diacylglycerol lipase-alpha [K13806; EC 3.1.1.116]
- ppef2a (137593171): (RefSeq) serine/threonine-protein phosphatase with EF-hands 2 [K13807; EC 3.1.3.16]
- ppef1 (137596214): (RefSeq) serine/threonine-protein phosphatase with EF-hands 1 isoform X1 [K13807; EC 3.1.3.16]
- 137608056: serine/threonine-protein phosphatase with EF-hands 2-like isoform X1 [K13807; EC 3.1.3.16]

The pathway described above: Phototransduction - fly - Antennarius striatus (striated frogfish)
KEGG pathway astr04745
Class: Organismal Systems > Sensory system
